Thiamine biosynthesis in Eubacterium siraeum DSM 15702

Genome GCA_025150425.1 (Clostridia); 6 of 11 orthologous groups present.

- ThiD, Hydroxymethylpyrimidine/phosphomethylpyrimidine kinase (COG0351; EC 2.7.1.49;EC 2.7.4.7): NQ549_04555 (UWP26114.1, 266 aa)
- ThiE, Thiamine monophosphate synthase (COG0352; EC 2.5.1.3): NQ549_04550 (UWP26113.1, 217 aa)
- ThiI, Adenylyl- and sulfurtransferase ThiI (COG0301; EC 2.8.1.4): NQ549_10910 (UWP25028.1, 396 aa)
- ThiH, 2-iminoacetate synthase ThiH (COG1060; EC 4.1.99.19): NQ549_06330 (UWP24173.1, 474 aa)
- ThiM, Hydroxyethylthiazole kinase (COG2145; EC 2.7.1.50): NQ549_00800 (UWP25403.1, 277 aa)
- ThiN, Thiamine pyrophosphokinase (COG1564; EC 2.7.6.2): NQ549_06865 (UWP24267.1, 205 aa)
Not found in this genome: ThiC (COG0422), ThiS (COG2104), ThiG (COG2022), ThiL (COG0611), ThiR (COG1992)
